EMBL GEMs Thioalkalivibrio denitrificans ALJD: genome-scale metabolic model of Thioalkalivibrio denitrificans ALJD
Built automatically with CarveMe from the RefSeq genome (Machado et al. 2018, PMID 30192979).

The model has 1363 reactions, 1033 metabolites and 686 genes. Metabolites by compartment: cytosol 747, periplasm 172, extracellular space 114.
The model file names no subsystems; reactions are grouped by the subsystem or pathway that their identifiers have in BiGG, VMH, KEGG or MetaCyc, so a group may be only a fragment of its pathway.

Subsystems (reactions, genes):
- Cofactor and Prosthetic Group Biosynthesis: 129, 124
- Exchange and demand reactions: 117, 0
- Glycerophospholipid metabolism: 114, 20
- Cell Envelope Biosynthesis: 105, 34
- Transport, Inner Membrane: 87, 14
- Nucleotide Salvage Pathway: 84, 53
- Transport, Outer Membrane Porin: 65, 3
- Alternate Carbon Metabolism: 59, 49
- Membrane Lipid Metabolism: 40, 14
- Lipopolysaccharide Biosynthesis / Recycling: 35, 21
- Inorganic Ion Transport and Metabolism: 33, 27
- Murein Recycling: 28, 23
- Arginine and proline metabolism: 28, 26
- Transport: 25, 18
- Glycolysis / Gluconeogenesis: 23, 35
- Transport, Outer Membrane: 21, 15
- Purine and Pyrimidine Biosynthesis: 21, 26
- Tyrosine, Tryptophan, and Phenylalanine Metabolism: 20, 25
- Transport, extracellular: 17, 16
- Lysine metabolism: 16, 6
- Valine, leucine, and isoleucine metabolism: 15, 13
- Oxidative Phosphorylation: 13, 29
- Nitrogen metabolism: 12, 8
- Methionine Metabolism: 12, 17
- Folate Metabolism: 12, 9
- Cysteine Metabolism: 11, 15
- Threonine and Lysine Metabolism: 11, 13
- Murein Biosynthesis: 11, 8
- PHAs Metabolism: 10, 1
- Histidine metabolism: 10, 11
- Pyruvate metabolism: 9, 9
- Citric Acid Cycle: 9, 12
- 4 hydroxyphenylacetate catabolism: 7, 1
- Glycine and Serine Metabolism: 7, 9
- Anaplerotic Reactions: 7, 9
- Aromatic Compounds Degradation, B Ketoadipate pathway: 6, 2
- Reactions with no subsystem: 6, 6
- Alanine and Aspartate Metabolism: 6, 12
- Vitamins and Cofactor Biosynthesis: 6, 4
- Glutamate metabolism: 6, 11
- Fatty Acid Metabolism: 5, 1
- NAD Metabolism: 5, 4
- Amino acids and related molecules: 4, 2
- Pentose phosphate pathway: 4, 3
- TCA cycle: 3, 5
- Amino Acid Metabolism: 3, 3
- Purine metabolism: 3, 1
- Methylglyoxal Metabolism: 3, 3
- Aromatic Compound degradation: 3, 1
- Folate biosynthesis: 3, 2
- Fatty acid activation: 3, 2
- Glycine, serine, alanine, and threonine metabolism: 3, 2
- Nucleotides and nucleic acids: 2, 1
- Nucleotides: 2, 2
- Purine synthesis: 2, 1
- Other Amino Acid Metabolism: 2, 2
- Energy Metabolism: 2, 2
- Pyrimidine metabolism: 2, 2
- Riboflavin metabolism: 2, 2
- Photosynthesis: 2, 1
- Glyoxylate Metabolism: 2, 1
- Calvin cycle/Pentose phosphate pathway: 2, 0
- Glutathione metabolism: 2, 2
- Glycine, serine and threonine metabolism: 2, 1
- Sugar Metabolism: 2, 2
- Biomass and maintenance functions: 2, 3
- Gluconeogenesis: 2, 2
- Respiration: 2, 2
- Benzoate degradation: 1, 1
- Aminosugars metabolism: 1, 0
- Propanoate metabolism: 1, 2
- Nucleotide Metabolism: 1, 1
- Coenzymes and prosthetic groups: 1, 1
- Purine metabolism (De novo): 1, 2
- Stickland Reaction: 1, 1
- Glycerolipid metabolism: 1, 1
- Ubiquinone Biosynthesis: 1, 1
- beta-Alanine metabolism: 1, 0
- Alternate Carbon and Nitrogen source, Amines and Polyamines Metabolism: 1, 0
- Cellulose Metabolism: 1, 0
- Fatty Acid Degradation: 1, 1
- Fructose and mannose metabolism: 1, 0
- Membrane Metabolism: 1, 0
- Glyoxylate and dicarboxylate metabolism: 1, 3
- Butanoate metabolism: 1, 2
- Tyrosine metabolism: 1, 1
- Channel-type facilitator: 1, 6
- Anaplerotic Pathway: 1, 0
- Polyprenyl Metabolism: 1, 1
- 1 2 Propanediol Catabolism: 1, 1
- Inositol Metabolism: 1, 1
- Nicotinate and nicotinamide metabolism: 1, 1
- Other: 1, 0
- Aromatic Acid Breakdown: 1, 1
- Vitamin B6 metabolism: 1, 0
- Pyridoxine Metabolism: 1, 0
- Carbon fixation: 1, 2
- Pentose and glucuronate interconversions: 1, 0
- Glycogen and sucrose metabolism: 1, 1
- Alanine, aspartate and glutamate metabolism: 1, 0
- SUCC transport: 1, 1
- FUM transport: 1, 0
- Cofactor and Prosthetic Group Metabolism: 1, 6
- Tryptophan metabolism: 1, 2

Biomass reaction Biomass reaction: 0.000215957 10-Formyltetrahydrofolate + 0.497466 L-Alanine + 0.000215957 S-Adenosyl-L-methionine + 0.286451 L-Arginine + 0.233442 L-Asparagine + 0.233442 L-Aspartate + 52.4155 ATP + 0.00504062 Calcium + 0.00504062 Chloride + 0.000557809 Coenzyme A + 9.68419e-05 Co2+ + 0.129292 CTP + 0.000686609 Cu2+ + 0.0886878 L-Cysteine + 0.0253397 DATP + 0.0261638 DCTP + 0.0261638 DGTP + 0.0253397 DTTP + 0.000215957 Flavin adenine dinucleotide oxidized + 0.00650293 Fe2+ + 0.00756142 Fe3+ + 0.254849 L-Glutamine + 0.254849 L-Glutamate + 0.59329 Glycine + 0.208303 GTP + 47.0666 H2O + 0.0917461 L-Histidine + 0.281354 L-Isoleucine + 0.189029 Potassium + 0.436303 L-Leucine + 0.332324 L-Lysine + 0.148832 L-Methionine + 0.00840103 Magnesium + 0.000215957 5,10-Methylenetetrahydrofolate + 0.000669178 Mn2+ + 9.68419e-05 Menaquinol 8 + 0.00177318 Nicotinamide adenine dinucleotide + 0.000432883 Nicotinamide adenine dinucleotide phosphate + 0.179414 L-Phenylalanine + 0.214074 L-Proline + 0.000215957 Pyridoxal 5'-phosphate + 0.000215957 Riboflavin + 0.208977 L-Serine + 0.004201 Sulfate + 0.000215957 5,6,7,8-Tetrahydrofolate + 0.000215957 Thiamine diphosphate + 0.245675 L-Threonine + 0.0550478 L-Tryptophan + 0.133541 L-Tyrosine + 0.0968419 Undecaprenyl-diphospho-N-acetylmuramoyl-(N-acetylglucosamine)-L-ala-D-glu-meso-2,6-diaminopimeloyl-D-ala-D-ala + 0.139553 UTP + 0.409798 L-Valine + 0.000330231 Zinc => 52.2462 ADP + 52.2462 H+ + 52.242 Phosphate + 0.749462 Diphosphate